Bacterial cellulose biosynthesis in Yersinia ruckeri

Class: Glycan metabolism. Proteins placed by automatic annotation (unreviewed entries).

Member: cellulose synthase (UDP-forming) (EC 2.4.1.12). Genes: bcsA_2 (NCTC10476_01996, A0A380QQ33)
  [(1->4)-beta-D-glucosyl](n) + UDP-alpha-D-glucose = [(1->4)-beta-D-glucosyl](n+1) + UDP + H(+) [RHEA:19929]
Other members. Genes: bcsC (NCTC10476_01992, A0A0A8VC39), bcsB_1 (NCTC10476_01994, A0A0A8VE56), bcsB_2 (NCTC10476_01995, A0A380QPX9)
